# Glyoxylate and dicarboxylate metabolism - Streptomyces gardneri
KEGG pathway sgx00630
Organism: Streptomyces gardneri (Prokaryotes > Bacteria > Actinomycetota > Streptomyces)
The steps and any description are KEGG's general ones. This genome's genes are matched to them by orthology.
Class: Metabolism > Carbohydrate metabolism

## Glyoxylate cycle (module M00012, complete in this genome)
(1) Acetyl-CoA + Oxaloacetate <=> Citrate. Citrate + CoA <=> Acetyl-CoA + H2O + Oxaloacetate (R00351, EC 2.3.3.1). Catalysed by citrate synthase: H4W23_14655, H4W23_23205.
(2) Citrate <=> cis-Aconitate. Citrate <=> cis-Aconitate + H2O (R01325, EC 4.2.1.3). Catalysed by aconitate hydratase: acnA (H4W23_30180).
(3) cis-Aconitate <=> Isocitrate. Isocitrate <=> cis-Aconitate + H2O (R01900, EC 4.2.1.3). Catalysed by aconitate hydratase: acnA.
(4) Isocitrate => Glyoxylate. Isocitrate <=> Succinate + Glyoxylate (R00479, EC 4.1.3.1). Catalysed by isocitrate/methylisocitrate lyase: aceA (H4W23_34095).
(5) Acetyl-CoA + Glyoxylate <=> (S)-Malate. (S)-Malate + CoA <=> Acetyl-CoA + H2O + Glyoxylate (R00472, EC 2.3.3.9). Catalysed by malate synthase: H4W23_31505, H4W23_34090.
(6) (S)-Malate <=> Oxaloacetate. (S)-Malate + NAD+ <=> Oxaloacetate + NADH + H+ (R00342, EC 1.1.1.37). Catalysed by malate dehydrogenase: H4W23_24810.

## Propanoyl-CoA metabolism, propanoyl-CoA => succinyl-CoA (module M00741, complete in this genome)
(1) Propanoyl-CoA => (S)-Methylmalonyl-CoA. ATP + Propanoyl-CoA + HCO3- <=> ADP + Orthophosphate + (S)-Methylmalonyl-CoA (R01859, EC 6.4.1.3). Catalysed by acetyl-CoA/propionyl-CoA/long-chain acyl-CoA carboxylase, biotin carboxylase, biotin carboxyl carrier protein: H4W23_25330; propionyl-CoA/long-chain acyl-CoA carboxylase carboxyl transferase subunit: H4W23_25360; acyl-CoA carboxylase epsilon subunit: H4W23_25355.
(2) (S)-Methylmalonyl-CoA => (R)-Methylmalonyl-CoA. (R)-Methylmalonyl-CoA <=> (S)-Methylmalonyl-CoA (R02765, EC 5.1.99.1). Catalysed by methylmalonyl-CoA/ethylmalonyl-CoA epimerase: mce (H4W23_27585).
(3) (R)-Methylmalonyl-CoA <=> Succinyl-CoA (R00833, EC 5.4.99.2). Catalysed by methylmalonyl-CoA mutase: scpA (H4W23_31205), H4W23_31210; methylmalonyl-CoA mutase, N-terminal domain: H4W23_25030.

## Further reactions
- Acetyl-CoA => Acetoacetyl-CoA. 2 Acetyl-CoA <=> CoA + Acetoacetyl-CoA (R00238, EC 2.3.1.9). Catalysed by acetyl-CoA C-acetyltransferase: H4W23_32550, H4W23_38450, H4W23_03710, H4W23_12110, H4W23_16325, H4W23_27590.
- (2S)-Ethylmalonyl-CoA <=> (2R)-Ethylmalonyl-CoA (R09979, EC 5.1.99.1). Catalysed by methylmalonyl-CoA/ethylmalonyl-CoA epimerase: mce.
- (2R)-Ethylmalonyl-CoA <=> (2S)-Methylsuccinyl-CoA (R09292, EC 5.4.99.63). Catalysed by ethylmalonyl-CoA mutase: H4W23_31950.
- 2-Phosphoglycolate => Glycolate. 2-Phosphoglycolate + H2O <=> Glycolate + Orthophosphate (R01334, EC 3.1.3.18). Catalysed by phosphoglycolate phosphatase: H4W23_22875.
- Glycolate + Oxygen <=> Glyoxylate + Hydrogen peroxide (R00475, EC 1.1.3.15). Catalysed by glycolate dehydrogenase FAD-linked subunit: H4W23_15505.
- Hydrogen peroxide => Oxygen. 2 Hydrogen peroxide <=> Oxygen + 2 H2O (R00009, EC 1.11.1.6). Catalysed by catalase: H4W23_31425, H4W23_26785.
- Glycine => L-Serine. 5,10-Methylenetetrahydrofolate + Glycine + H2O <=> Tetrahydrofolate + L-Serine (R00945, EC 2.1.2.1). Catalysed by glycine hydroxymethyltransferase: H4W23_27420, H4W23_27965.
- Glycine => Ammonia. Glycine + Tetrahydrofolate + NAD+ <=> 5,10-Methylenetetrahydrofolate + Ammonia + CO2 + NADH + H+ (R01221, EC 1.4.1.27). Catalysed by glycine cleavage system P protein (glycine dehydrogenase): gcvP (H4W23_06740); dihydrolipoyl dehydrogenase: lpdA (H4W23_11030), lpdA (H4W23_20715); glycine cleavage system T protein (aminomethyltransferase): gcvT (H4W23_27975); glycine cleavage system H protein: gcvH (H4W23_27970).
- L-Glutamate => L-threo-3-Methylaspartate. L-threo-3-Methylaspartate <=> L-Glutamate (R00262, EC 5.4.99.1). Catalysed by methylaspartate mutase sigma subunit: H4W23_33330, H4W23_36090; methylaspartate mutase epsilon subunit: H4W23_33335, H4W23_36095.
- Glyoxylate => 2-Hydroxy-3-oxopropanoate. 2 Glyoxylate <=> 2-Hydroxy-3-oxopropanoate + CO2 (R00013, EC 4.1.1.47). Catalysed by tartronate-semialdehyde synthase: gcl (H4W23_31405).
- Formate <=> CO2. Formate + NAD+ <=> H+ + CO2 + NADH (R00519, EC 1.17.1.9). Catalysed by formate dehydrogenase major subunit: fdhF (H4W23_34625).
- 2-Oxoglutarate + Glyoxylate => 2-Hydroxy-3-oxoadipate. 2-Hydroxy-3-oxoadipate + CO2 <=> 2-Oxoglutarate + Glyoxylate (R00474, EC 2.2.1.5). Catalysed by multifunctional 2-oxoglutarate metabolism enzyme: H4W23_27100.
- Glycolate => Glyoxylate. Glycolate + Acceptor <=> Glyoxylate + Reduced acceptor (R00476, EC 1.1.99.14). Catalysed by glycolate dehydrogenase FAD-linked subunit: H4W23_15505.
- L-Glutamate => L-Glutamine. ATP + L-Glutamate + Ammonia <=> ADP + Orthophosphate + L-Glutamine (R00253, EC 6.3.1.2). Catalysed by glutamine synthetase: H4W23_07945, glnA (H4W23_11120), H4W23_11165, H4W23_11315.
- Hydroxypyruvate <=> 2-Hydroxy-3-oxopropanoate (R01394, EC 5.3.1.22). Catalysed by hydroxypyruvate isomerase: H4W23_31435.
- D-Glycerate <=> 2-Hydroxy-3-oxopropanoate. D-Glycerate + NAD+ <=> 2-Hydroxy-3-oxopropanoate + NADH + H+ (R01745, EC 1.1.1.60). Catalysed by 2-hydroxy-3-oxopropionate reductase: H4W23_31430.
- D-Glycerate <=> 2-Hydroxy-3-oxopropanoate. D-Glycerate + NADP+ <=> 2-Hydroxy-3-oxopropanoate + NADPH + H+ (R01747, EC 1.1.1.60). Catalysed by 2-hydroxy-3-oxopropionate reductase: H4W23_31430.
- D-Glycerate => 2-Phospho-D-glycerate. D-Glycerate + ATP <=> 2-Phospho-D-glycerate + ADP (R08572, EC 2.7.1.165). Catalysed by glycerate 2-kinase: H4W23_31880.
- Acetate => Acetyl-CoA. ATP + Acetate + CoA <=> AMP + Diphosphate + Acetyl-CoA (R00235, EC 6.2.1.1). Catalysed by acetyl-CoA synthetase: H4W23_31375, acsA (H4W23_34660), acs (H4W23_18755).
- 4-Hydroxy-2-oxoglutarate <=> Pyruvate + Glyoxylate (R00470, EC 4.1.3.42). Catalysed by 2-dehydro-3-deoxyphosphogluconate aldolase / (4S)-4-hydroxy-2-oxoglutarate aldolase: H4W23_34350, H4W23_01600, eda (H4W23_11800).
- N-Formylderivatives => Formate. 10-Formyltetrahydrofolate + H2O <=> Formate + Tetrahydrofolate (R00944, EC 3.5.1.10). Catalysed by formyltetrahydrofolate deformylase: purU (H4W23_23300).

## Modules complete in this genome
- Glyoxylate cycle (M00012)
- Propanoyl-CoA metabolism, propanoyl-CoA => succinyl-CoA (M00741)
- Glycine cleavage system (M00621)
